Organism: Candidatus Sulfurimonas marisnigri. Proteins placed by automatic annotation (unreviewed entries).

Member: ribonucleoside-diphosphate reductase (EC 1.17.4.1). Genes: HUE87_12520 (A0A7S7M090), HUE87_00050 (A0A7S7M164)
  a 2'-deoxyribonucleoside 5'-diphosphate + [thioredoxin]-disulfide + H2O = a ribonucleoside 5'-diphosphate + [thioredoxin]-dithiol [RHEA:23252]

Pathway: DNA replication (genetic information processing) in Candidatus Sulfurimonas marisnigri.
